# Mismatch repair - Delftia tsuruhatensis
KEGG pathway dts03430
Organism: Delftia tsuruhatensis (Prokaryotes > Bacteria > Betaproteobacteria > Delftia)
Genes are placed on KEGG's reference pathway by orthology. The organism may not use every step.
Class: Genetic Information Processing > Replication and repair

Genes
* BI380_12850: DNA mismatch repair protein MutS [K03555]
* BI380_29615: DNA mismatch repair protein MutL [K03572]
* BI380_04995: DNA helicase UvrD [K03657; EC 5.6.2.4]
* BI380_03510: exodeoxyribonuclease I [K01141; EC 3.1.11.1]
* BI380_04125: exodeoxyribonuclease VII large subunit [K03601; EC 3.1.11.6]
* BI380_13030: exodeoxyribonuclease VII small subunit [K03602; EC 3.1.11.6]
* BI380_28145: single-stranded-DNA-specific exonuclease RecJ [K07462; EC 3.1.-.-]
* BI380_14350: hypothetical protein [K03111]
* BI380_10505: single-stranded DNA-binding protein [K03111]
* BI380_20605: single-stranded DNA-binding protein [K03111]
* BI380_06670: single-stranded DNA-binding protein [K03111]
* BI380_03490: DNA polymerase III subunit alpha [K02337; EC 2.7.7.7]
* BI380_21805: DNA polymerase III subunit beta [K02338; EC 2.7.7.7]
* BI380_31155: DNA polymerase III, subunit gamma and tau [K02343; EC 2.7.7.7]
* BI380_21515: DNA polymerase III subunit delta [K02340; EC 2.7.7.7]
* BI380_02620: DNA polymerase III subunit delta' [K02341; EC 2.7.7.7]
* BI380_22230: DNA polymerase III subunit epsilon [K02342; EC 2.7.7.7]
* BI380_05980: DNA polymerase III subunit epsilon [K02342; EC 2.7.7.7]
* BI380_25140: DNA polymerase III subunit epsilon [K02342; EC 2.7.7.7]
* BI380_03680: DNA polymerase III subunit chi [K02339; EC 2.7.7.7]
* ligA (BI380_04205): DNA ligase (NAD(+)) LigA [K01972; EC 6.5.1.2]
* BI380_10965: restriction endonuclease subunit M [K06223; EC 2.1.1.72]
* BI380_32470: DNA methyltransferase [K06223; EC 2.1.1.72]
